Cellular respiration > oxidative phosphorylation > cytochrome c reductase complex > component cytochrome c1
Chlamydomonas reinhardtii, MapMan bin assignment (PLAZA 5.0)

Identifier: 2.4.3.2
Parent bin: Cellular respiration > oxidative phosphorylation > cytochrome c reductase complex

Genes assigned to this bin (1):
- CHLRE_15g638500v5 (uncharacterized protein)
